Photosynthesis > photophosphorylation > ATP synthase complex > assembly
Micromonas commoda, MapMan bin assignment (PLAZA 5.0)

Identifier: 1.1.9.3
Parent bin: Photosynthesis > photophosphorylation > ATP synthase complex
Child terms with annotated genes: Photosynthesis > photophosphorylation > ATP synthase complex > assembly > assembly factor (CGL160) (1); Photosynthesis > photophosphorylation > ATP synthase complex > assembly > assembly factor (BFA3) (1)

Photosynthesis > photophosphorylation > ATP synthase complex > assembly > assembly factor (CGL160) (1):
- MCO04G044

Photosynthesis > photophosphorylation > ATP synthase complex > assembly > assembly factor (BFA3) (1):
- MCO02G267
